Inorganic Ion Transport and Metabolism in Dubosiella newyorkensis NYU BL A4
Subsystem of EMBL GEMs Dubosiella newyorkensis NYU BL A4, a genome-scale metabolic model of Dubosiella newyorkensis NYU BL A4. It holds 26 reactions and 8 genes.
The model file names no subsystems; reactions are grouped by the subsystem or pathway that their identifiers have in BiGG, VMH, KEGG or MetaCyc, so a group may be only a fragment of its pathway.

reaction | equation | compartment | EC | gene rule | PMID
CAt6pp: Calcium / sodium antiporter (1:1) | Calcium [cytosol] + Sodium [periplasm] ⇌ Sodium [cytosol] + Calcium [periplasm] | several | - | BO225_RS03925 or BO225_RS10865 | -
CLt3_2pp: Chloride transport out via proton antiport (2:1) (periplasm) | H+ [cytosol] + 2 Chloride [periplasm] → 2 Chloride [cytosol] + H+ [periplasm] | several | - | BO225_RS09690 | -
FEENTERabcpp: Fe-enterobactin transport via ABC system (periplasm) | ATP [cytosol] + H2O [cytosol] + Fe-enterobactin [periplasm] → ADP [cytosol] + Fe-enterobactin [cytosol] + H+ [cytosol] + Phosphate [cytosol] | several | 3.6.3.34 | - | -
FEENTERR1: Fe-enterobactin reduction (Fe(III)-unloading) | Flavin adenine dinucleotide reduced + 2 Fe-enterobactin → 2 Enterochelin + Flavin adenine dinucleotide oxidized + 2 Fe2+ + 2 H+ | cytosol | - | - | -
FEENTERtex: Enterochelin transport (secretion periplasm) | Enterochelin [periplasm] + H+ [periplasm] → H+ [cytosol] + Enterochelin [extracellular space] | several | - | - | -
FEROpp: Ferroxidase | 4 Fe2+ + 4 H+ + O2 → 4 Fe3+ + 2 H2O | periplasm | 1.16.3.1 | - | -
H2SO: Hydrogen sulfide oxidation | Hydrogen sulfide + 2 O2 → 2 H+ + Sulfate | cytosol | - | - | -
MG2t3_2pp: Magnesium (Mg+2) transport in/out via proton antiport (periplasm) | 2 H+ [cytosol] + Magnesium [periplasm] ⇌ Magnesium [cytosol] + 2 H+ [periplasm] | several | - | - | -
MG2uabcpp: Magnesium (Mg+2) ABC transporter (ubtake, periplasm) | ATP [cytosol] + H2O [cytosol] + Magnesium [periplasm] → ADP [cytosol] + H+ [cytosol] + Magnesium [cytosol] + Phosphate [cytosol] | several | 3.6.3.2 | BO225_RS07425 | -
MN2tpp: Manganese transport in via permease (no H+) | Mn2+ [periplasm] → Mn2+ [cytosol] | several | - | BO225_RS00385 | -
NAt3pp: Sodium transport out via proton antiport (cytoplasm to periplasm) | Sodium [cytosol] + H+ [periplasm] → H+ [cytosol] + Sodium [periplasm] | several | - | BO225_RS03320 | -
NH4tpp: Ammonia reversible transport (periplasm) | Ammonium [periplasm] ⇌ Ammonium [cytosol] | several | - | none (spontaneous) | -
O2tpp: O2 transport via diffusion (periplasm) | O2 [periplasm] ⇌ O2 [cytosol] | several | - | none (spontaneous) | -
SALCHS4FEabcpp: Salmochelin S4 Fe III transport via ABC system periplasm | ATP [cytosol] + H2O [cytosol] + Salmochelin-S4-Fe-III [periplasm] → ADP [cytosol] + H+ [cytosol] + Phosphate [cytosol] + Salmochelin-S4-Fe-III [cytosol] | several | - | - | -
SALCHS4FER1: Salmochelin S4 Fe III reduction Fe III unloading | Flavin adenine dinucleotide reduced + 2 Salmochelin-S4-Fe-III → Flavin adenine dinucleotide oxidized + 2 Fe2+ + 2 H+ + 2 Salmochelin-S4 | cytosol | - | - | -
SALCHS4tex: Salmochelin S4 transport secretion periplasm | H+ [periplasm] + Salmochelin-S4 [periplasm] → H+ [cytosol] + Salmochelin-S4 [extracellular space] | several | - | - | -
CD2abcpp: Cadmium (Cd+2) ABC transporter (periplasm) | ATP [cytosol] + Cadmium [cytosol] + H2O [cytosol] → ADP [cytosol] + H+ [cytosol] + Phosphate [cytosol] + Cadmium [periplasm] | several | 3.6.3.46 | BO225_RS09220 | -
CD2tpp: Cadmium (+2) transport in via permease (no H+) | Cadmium [periplasm] → Cadmium [cytosol] | several | - | BO225_RS00385 | -
COBALT2abcpp: Cobalt (Co+2) ABC transporter (periplasm) | ATP [cytosol] + Co2+ [cytosol] + H2O [cytosol] → ADP [cytosol] + H+ [cytosol] + Phosphate [cytosol] + Co2+ [periplasm] | several | - | BO225_RS09220 | -
COBALT2tpp: Cobalt transport in via permease (no H+) | Co2+ [periplasm] → Co2+ [cytosol] | several | - | BO225_RS00385 | -
CU2abcpp: Copper (Cu+2) ABC transporter (periplasm) | ATP [cytosol] + Cu2+ [cytosol] + H2O [cytosol] → ADP [cytosol] + H+ [cytosol] + Phosphate [cytosol] + Cu2+ [periplasm] | several | 3.6.3.4 | BO225_RS09220 | -
CU2tpp: Copper transport in via permease (no H+) | Cu2+ [periplasm] → Cu2+ [cytosol] | several | - | BO225_RS00385 | -
NI2abcpp: Nickle (Ni+2) ABC transporter (periplasm) | ATP [cytosol] + H2O [cytosol] + Nickel [cytosol] → ADP [cytosol] + H+ [cytosol] + Phosphate [cytosol] + Nickel [periplasm] | several | 3.6.3.24 | BO225_RS09220 | -
NI2tpp: Nickel (+2) transport in via permease (no H+) | Nickel [periplasm] → Nickel [cytosol] | several | - | - | -
ZN2abcpp: Zinc (Zn+2) ABC transporter, efflux (periplasm) | ATP [cytosol] + H2O [cytosol] + Zinc [cytosol] → ADP [cytosol] + H+ [cytosol] + Phosphate [cytosol] + Zinc [periplasm] | several | 3.6.3.5 | BO225_RS09220 or BO225_RS09225 | -
ZN2tpp: Zinc transport in via permease (no H+) | Zinc [periplasm] → Zinc [cytosol] | several | - | BO225_RS00385 | -